Valine, leucine and isoleucine degradation in Legionella clemsonensis CDC D5610
Subsystem of EMBL GEMs Legionella clemsonensis CDC D5610, a genome-scale metabolic model of Legionella clemsonensis CDC D5610. It holds 5 reactions and 3 genes.
The model file names no subsystems; reactions are grouped by the subsystem or pathway that their identifiers have in BiGG, VMH, KEGG or MetaCyc, so a group may be only a fragment of its pathway.

- H2O + 2-Methylprop-2-enoyl-CoA => (S)-3-Hydroxyisobutyryl-CoA in the cytosol. 3-hydroxyacyl-CoA dehydratase (3-hydroxyisobutyryl-CoA) (mitochondria) (EC 4.2.1.17), no gene assigned.
- H2O + Trans-2-Methylbut-2-enoyl-CoA <=> (S)-3-Hydroxy-2-methylbutyryl-CoA in the cytosol. 2 Methylprop 2 enoyl CoA  2 Methylbut 2 enoyl CoA (EC 4.2.1.17), no gene assigned.
- NAD+ + (S)-3-Hydroxy-2-methylbutyryl-CoA <=> H+ + NADH + 2-Methyl-3-acetoacetyl-CoA in the cytosol. 3 hydroxyacyl CoA dehydrogenase  2 Methylacetoacetyl CoA (EC 1.1.1.35), encoded by WP_094090799.1.
- CoA + 2-Methyl-3-acetoacetyl-CoA => Acetyl-CoA + Propanoyl-CoA in the cytosol. 2-Methylacetyl-CoA thiolase (EC 2.3.1.9), encoded by WP_094090800.1 or WP_094090992.1.
- (S)-3-Methyl-2-oxopentanoate + CoA + NAD+ => CO2 + NADH + 2-Methylbutanoyl-CoA in the cytosol. 2-oxoisovalerate dehydrogenase (acylating; 3-methyl-2-oxopentanoate) (EC 1.2.1.25), no gene assigned.

Genes: WP_094090799.1, WP_094090800.1, WP_094090992.1